MapMan bin: Cell cycle organisation > DNA replication > telomere replication > telomerase ribonucleoprotein complex
Species: Gossypium hirsutum
Database: MapMan bin assignment (PLAZA 5.0)
Identifier: 13.2.5.1
Parent bin: Cell cycle organisation > DNA replication > telomere replication
Child terms with annotated genes: Cell cycle organisation > DNA replication > telomere replication > telomerase ribonucleoprotein complex > reverse transcriptase protein component TERT (2); Cell cycle organisation > DNA replication > telomere replication > telomerase ribonucleoprotein complex > associated component POT (4); Cell cycle organisation > DNA replication > telomere replication > telomerase ribonucleoprotein complex > associated TERT:POT-interacting component ARM (2)

Cell cycle organisation > DNA replication > telomere replication > telomerase ribonucleoprotein complex > reverse transcriptase protein component TERT (2):
Gohir.A05G396700, Gohir.D04G018600

Cell cycle organisation > DNA replication > telomere replication > telomerase ribonucleoprotein complex > associated component POT (4):
- Gohir.A07G073600
- Gohir.A12G191000
- Gohir.D07G078300
- Gohir.D12G193100

Cell cycle organisation > DNA replication > telomere replication > telomerase ribonucleoprotein complex > associated TERT:POT-interacting component ARM (2):
- Gohir.A01G006000
- Gohir.D01G006100
